Organism: Merops nubicus. Proteins placed by automatic annotation (unreviewed entries).

Member: aldose 1-epimerase (EC 5.1.3.3). Genes: N331_08673 (A0A091RAH4)
  alpha-D-glucose = beta-D-glucose [RHEA:10264]
  alpha-D-galactose = beta-D-galactose [RHEA:28675]

Pathway: galactose metabolism (carbohydrate metabolism) in Merops nubicus.
